Pantothenate and CoA biosynthesis - Halobacterium hubeiense
KEGG pathway hhb00770
Organism: Halobacterium hubeiense (Prokaryotes > Archaea > Methanobacteriota > Halobacterium)
Genes are placed on KEGG's reference pathway by orthology. The organism may not use every step.
Class: Metabolism > Metabolism of cofactors and vitamins

[Coenzyme A biosynthesis, archaea, 2-oxoisovalerate => 4-phosphopantoate => CoA (module M00914, complete in this genome)]
Step 1: 3-Methyl-2-oxobutanoic acid => 2-Dehydropantoate. 5,10-Methylenetetrahydrofolate + 3-Methyl-2-oxobutanoic acid + H2O <=> Tetrahydrofolate + 2-Dehydropantoate (R01226, EC 2.1.2.11). Catalysed by 3-methyl-2-oxobutanoate hydroxymethyltransferase: panB (Hhub_2815).
Step 2: 2-Dehydropantoate <=> (R)-Pantoate. (R)-Pantoate + NADP+ <=> 2-Dehydropantoate + NADPH + H+ (R02472, EC 1.1.1.169). Catalysed by 2-dehydropantoate 2-reductase: panE (Hhub_1922).
Step 3: (R)-Pantoate => (R)-4-Phosphopantoate. ATP + (R)-Pantoate <=> ADP + (R)-4-Phosphopantoate (R09378, EC 2.7.1.169). Catalysed by pantoate kinase: Hhub_1406.
Step 4: (R)-4-Phosphopantoate => D-4'-Phosphopantothenate. ATP + (R)-4-Phosphopantoate + beta-Alanine <=> AMP + Diphosphate + D-4'-Phosphopantothenate (R09379, EC 6.3.2.36). Catalysed by 4-phosphopantoate---beta-alanine ligase: Hhub_1405.
Step 5: D-4'-Phosphopantothenate => (R)-4'-Phosphopantothenoyl-L-cysteine. CTP + D-4'-Phosphopantothenate + L-Cysteine <=> CMP + Diphosphate + (R)-4'-Phosphopantothenoyl-L-cysteine (R04231, EC 6.3.2.5). Catalysed by phosphopantothenoylcysteine decarboxylase / phosphopantothenate---cysteine ligase: coaBC (Hhub_1754).
Step 6: (R)-4'-Phosphopantothenoyl-L-cysteine => Pantetheine 4'-phosphate. (R)-4'-Phosphopantothenoyl-L-cysteine <=> Pantetheine 4'-phosphate + CO2 (R03269, EC 4.1.1.36). Catalysed by phosphopantothenoylcysteine decarboxylase / phosphopantothenate---cysteine ligase: coaBC.
Step 7: Pantetheine 4'-phosphate <=> Dephospho-CoA. ATP + Pantetheine 4'-phosphate <=> Diphosphate + Dephospho-CoA (R03035, EC 2.7.7.3). Catalysed by pantetheine-phosphate adenylyltransferase: coaD (Hhub_2503).
Step 8: Dephospho-CoA => CoA. GTP + Dephospho-CoA <=> GDP + CoA (R12608, EC 2.7.1.237). Catalysed by GTP-dependent dephospho-CoA kinase: Hhub_3346.

[Pantothenate biosynthesis, valine/L-aspartate => pantothenate (module M00119, partly present)]
Step 1: L-Valine <=> 3-Methyl-2-oxobutanoic acid. L-Valine + 2-Oxoglutarate <=> 3-Methyl-2-oxobutanoic acid + L-Glutamate (R01214, EC 2.6.1.42). Catalysed by branched-chain amino acid aminotransferase: pabC (Hhub_1617), ilvE (Hhub_3410).
Step 2: 3-Methyl-2-oxobutanoic acid => 2-Dehydropantoate. Reaction R01226 (panB), as in step 1 of module M00914.
Step 3: 2-Dehydropantoate <=> (R)-Pantoate. Reaction R02472 (panE), as in step 2 of module M00914.
Step 4: New starting compound: L-Aspartate => beta-Alanine. L-Aspartate <=> beta-Alanine + CO2 (R00489, EC 4.1.1.11). Catalysed by tyrosine decarboxylase / aspartate 1-decarboxylase: mfnA (Hhub_1472).
Step 5: (R)-Pantoate + beta-Alanine => Pantothenate. Reaction R02473. No gene is listed for this step.

[Further reactions]
- 3-Aminopropanal => beta-Alanine. 3-Aminopropanal + NAD+ + H2O <=> beta-Alanine + NADH + H+ (R00904, EC 1.2.1.3). Catalysed by aldehyde dehydrogenase (NAD+): Hhub_1857, Hhub_2424, Hhub_2980.
- Pyruvate => (S)-2-Acetolactate. (S)-2-Acetolactate + CO2 <=> 2 Pyruvate (R00226, EC 2.2.1.6). Catalysed by acetolactate synthase I/II/III large subunit: ilvB (Hhub_3056); acetolactate synthase I/III small subunit: ilvN (Hhub_3055).
- (S)-2-Acetolactate => (R)-2,3-Dihydroxy-3-methylbutanoate. (R)-2,3-Dihydroxy-3-methylbutanoate + NADP+ <=> (S)-2-Acetolactate + NADPH + H+ (R04439, EC 1.1.1.86). Catalysed by ketol-acid reductoisomerase: ilvC (Hhub_3054).
- (R)-2,3-Dihydroxy-3-methylbutanoate => 3-Methyl-2-oxobutanoic acid. (R)-2,3-Dihydroxy-3-methylbutanoate <=> 3-Methyl-2-oxobutanoic acid + H2O (R04441, EC 4.2.1.9). Catalysed by dihydroxy-acid dehydratase: ilvD (Hhub_3127).

[Modules complete in this genome]
- Valine/isoleucine biosynthesis, pyruvate => valine / 2-oxobutanoate => isoleucine (M00019)
- Coenzyme A biosynthesis, archaea, 2-oxoisovalerate => 4-phosphopantoate => CoA (M00914)
